# Protein modification > phosphorylation > TKL protein kinase superfamily > protein kinase (RKF3)

Organism: Vanilla planifolia
Source: MapMan bin assignment (PLAZA 5.0)

Genes assigned to this bin (2):
- HPP92_013751
- HPP92_016924

Identifier: 18.4.1.23
Parent bin: Protein modification > phosphorylation > TKL protein kinase superfamily
